Organism: Trichinella patagoniensis. Proteins placed by automatic annotation (unreviewed entries).

Sub-pathway: L-homocysteine from S-adenosyl-L-homocysteine
Step 1 of 1: adenosylhomocysteinase (EC 3.13.2.1). Genes: Ahcy13 (T12_11389, A0A0V1A0Q9)
  S-adenosyl-L-homocysteine + H2O = L-homocysteine + adenosine [RHEA:21708]

Pathway: L-homocysteine biosynthesis (amino-acid biosynthesis) in Trichinella patagoniensis.
